Pathway: Atrazine degradation - Yoonia algicola
KEGG pathway yag00791
Organism: Yoonia algicola (Prokaryotes > Bacteria > Alphaproteobacteria > Yoonia)
Projected from a reference pathway through KEGG orthologs, so not all of it need apply to this organism.
Only part of this genome's gene assignments is listed here.
Class: Metabolism > Xenobiotics biodegradation and metabolism

Reactions
Urea => CO2. Urea + H2O <=> CO2 + 2 Ammonia (R00131, EC 3.5.1.5). Catalysed by urease subunit alpha: ureC (AABB28_02035).
Urea-1-carboxylate => CO2. Urea-1-carboxylate + H2O <=> 2 CO2 + 2 Ammonia (R00005, EC 3.5.1.54). Catalysed by allophanate hydrolase: AABB28_17630.
Urea => HCO3-. Urea + 2 H2O <=> HCO3- + 2 Ammonia (R13420, EC 3.5.1.5). Catalysed by urease subunit alpha: ureC.
